Lipoic acid metabolism - Marinivivus vitaminiproducens
KEGG pathway mvp00785
Organism: Marinivivus vitaminiproducens (Prokaryotes > Bacteria > Alphaproteobacteria > Marinivivus)
Derived from the reference map by orthology, which does not show that the pathway is active here.
Only part of this genome's gene assignments is listed here.
Class: Metabolism > Metabolism of cofactors and vitamins

Reactions
[Protein]-S8-aminomethyldihydrolipoyllysine + Tetrahydrofolate <=> Dihydrolipoylprotein + 5,10-Methylenetetrahydrofolate + Ammonia (R04125, EC 2.1.2.10). Catalysed by glycine cleavage system T protein (aminomethyltransferase): gcvT (P4R82_05105).
